Organism: Zea mays Ki11
Source: MaizeGDB_E2P2_Ki11 E2P2 pathway table (computationally predicted pathway/genome database)

Steps:
1. glycerone phosphate + NAD(P)H + H+ => sn-glycerol 3-phosphate + NAD(P)+ (EC 1.1.1.94)
   no enzyme is linked to this step in the database
2. an acyl-CoA + sn-glycerol 3-phosphate => a 2-lysophosphatidate + coenzyme A (EC 2.3.1.15)
   enzyme: glycerol-3-phosphate 1-O-acyltransferase, encoded by Zm00030ab005550, Zm00030ab024800, Zm00030ab048330, Zm00030ab056450, Zm00030ab063330, Zm00030ab115960, Zm00030ab127540, Zm00030ab136980, Zm00030ab147290, Zm00030ab159290, Zm00030ab173450, Zm00030ab226320, Zm00030ab290420, Zm00030ab325420, Zm00030ab350020, Zm00030ab353800, Zm00030ab361410, Zm00030ab398960
3. an acyl-CoA + a 2-lysophosphatidate => a phosphatidate + coenzyme A (EC 2.3.1.51)
   enzyme: 1-acylglycerol-3-phosphate O-acyltransferase, encoded by Zm00030ab102860, Zm00030ab115180, Zm00030ab151290, Zm00030ab166140, Zm00030ab222200, Zm00030ab292880
4. CTP + a phosphatidate + H+ => a CDP-diacylglycerol + diphosphate (EC 2.7.7.41)
   enzyme: phosphatidate cytidylyltransferase, encoded by Zm00030ab097880, Zm00030ab152530, Zm00030ab202950, Zm00030ab209930, Zm00030ab232070, Zm00030ab372880

Genes (30): Zm00030ab005550, Zm00030ab024800, Zm00030ab048330, Zm00030ab056450, Zm00030ab063330, Zm00030ab115960, Zm00030ab127540, Zm00030ab136980, Zm00030ab147290, Zm00030ab159290, Zm00030ab173450, Zm00030ab226320, Zm00030ab290420, Zm00030ab325420, Zm00030ab350020, Zm00030ab353800, Zm00030ab361410, Zm00030ab398960, Zm00030ab102860, Zm00030ab115180, Zm00030ab151290, Zm00030ab166140, Zm00030ab222200, Zm00030ab292880, Zm00030ab097880, Zm00030ab152530, Zm00030ab202950, Zm00030ab209930, Zm00030ab232070, Zm00030ab372880

The pathway described above is: CDP-diacylglycerol biosynthesis I

Identifier: PWY-5667
Synonyms: CDP-diacylglycerol biosynthesis
Pathway class: CDP-diacylglycerol Biosynthesis
Part of: phosphatidylglycerol biosynthesis II (non-plastidic)
Linked pathways: glycerone phosphate -> glycolysis I (from glucose 6-phosphate); a CDP-diacylglycerol -> cardiolipin biosynthesis I -> phosphatidylserine and phosphatidylethanolamine biosynthesis I
Evidence in the reference record: experimental

Summary (from the reference record of this pathway):
Phospholipids are important membrane components. Most of the phospholipids belong to the category of phosphoglycerides. The simplest phosphoglycerides, which are known as phosphatidates, are composed of a glycerol molecule attached to two fatty acids and one phosphate group. The carboxyl group of each fatty acid is esterified to the hydroxyl groups on carbon-1 and carbon-2 of the glycerol molecule, while the phosphate group is attached to carbon-3 by an ester link. Phosphatidates are precursors for many phosphoglycerides found in animals, plants and yeast, including a phosphatidylinositol, a phosphatidylserine, a phosphatidylethanolamine, and a cardiolipin. As part of the synthesis of these phosphoglycerides, either the phosphatidate or the modifying compound need to be activated by CTP. In some cases, the modifying compound is activated, as in the case of choline and ethanolamine, which form CDP-choline and CDP-ethanolamine, respectively. However, in the case of other compounds, such as L-serine and myo-inositol, the phosphatidate is activated first, forming a CDP-diacylglycerol, which then reacts with the modifying compound to form the phosphoglyceride. In plants, this pathway is found in the cytosol. A variant pathway, CDP-diacylglycerol biosynthesis II operates in the plastid and provides the primary source of phosphatidyl glycerol in the plastids. More information can be found in superpathway of phospholipid biosynthesis II (plants).
